Target: Crygd
Organism: Rattus norvegicus (translated from human by orthology)
Identifier: A0A8I5ZXH9

Regulation collected from pathway and interaction resources:
1. Cryab (Alpha-crystallin B chain) activates Crygd [BioGRID, HINT, Lit-BM-17, SIGNOR; PMID 21173272, 12601044, 16274233, 22655036, 20621668]
2. Binding partners, no direction known: Crygd [DIP, HINT; PMID 17923670, 10915766, 22655036, 23124202, 23670788, 31422822, 33264606, 38600176]